# Vesicle trafficking > post-Golgi trafficking > vesicle tethering > TRAPP-II complex-specific components > component TRS120/VAN4

Organism: Oryza brachyantha
Source: MapMan bin assignment (PLAZA 5.0)

Genes assigned to this bin (1):
- LOC102700427 (trafficking protein particle complex II-specific subunit 120 homolog)

Identifier: 22.3.4.6.1
Parent bin: Vesicle trafficking > post-Golgi trafficking > vesicle tethering > TRAPP-II complex-specific components
